Pathway: beta-Lactam resistance - Macrococcus animalis
KEGG pathway manm01501
Organism: Macrococcus animalis (Prokaryotes > Bacteria > Bacilli > Macrococcus)
Projected from a reference pathway through KEGG orthologs, so not all of it need apply to this organism.
Only part of this genome's gene assignments is listed here.
Class: Human Diseases > Drug resistance: antimicrobial

[Interactions and regulation (reference wiring, genes placed by orthology)]
beta-Lactam antibiotics indirectly activates opp3b/ACMGE9_02090 [oppA]/ACMGE9_02115 [oppA].
opp3b/ACMGE9_02090 [oppA]/ACMGE9_02115 [oppA] indirectly activates ACMGE9_11065 [nagZ].

[Genes]
ACMGE9_11065: glycoside hydrolase family 3 protein [K01207; EC 3.2.1.52]
ACMGE9_02090: peptide ABC transporter substrate-binding protein [K15580]
ACMGE9_02115: ABC transporter substrate-binding protein [K15580]
opp3b (ACMGE9_02110): oligopeptide transport system permease protein [K15581]
